Homologous recombination - Isoalcanivorax pacificus
KEGG pathway apac03440
Organism: Isoalcanivorax pacificus (Prokaryotes > Bacteria > other Gammaproteobacteria > Isoalcanivorax)
Derived from the reference map by orthology, which does not show that the pathway is active here.
Class: Genetic Information Processing > Replication and repair

Homologous recombination (HR) is essential for the accurate repair of DNA double-strand breaks (DSBs), potentially lethal lesions. HR takes place in the late S-G2 phase of the cell cycle and involves the generation of a single-stranded region of DNA, followed by strand invasion, formation of a Holliday junction, DNA synthesis using the intact strand as a template, branch migration and resolution. It is investigated that RecA/Rad51 family proteins play a central role. The breast cancer susceptibility protein Brca2 and the RecQ helicase BLM (Bloom syndrome mutated) are tumor suppressors that maintain genome integrity, at least in part, through HR.

## Genes
- S7S_12540: single-stranded-DNA-specific exonuclease RecJ [K07462; EC 3.1.-.-]
- S7S_02995: single-stranded DNA-binding protein [K03111]
- S7S_14300: single-stranded DNA-binding protein [K03111]
- recF (S7S_00015): recombination protein F [K03629]
- S7S_12390: DNA repair protein recO [K03584]
- S7S_07435: recombination protein RecR [K06187]
- S7S_11185: recA protein [K03553]
- S7S_17630: DNA polymerase I superfamily protein [K02335; EC 2.7.7.7]
- S7S_06305: Holliday junction DNA helicase RuvA [K03550]
- ruvB (S7S_06310): Holliday junction DNA helicase RuvB [K03551; EC 5.6.2.4]
- S7S_06300: Crossover junction endodeoxyribonuclease ruvC [K01159; EC 3.1.21.10]
- S7S_13225: putative transcriptional regulator [K03655; EC 5.6.2.4]
- S7S_00255: ATP-dependent DNA helicase RecG [K03655; EC 5.6.2.4]
- S7S_18530: transcriptional regulator [K03655; EC 5.6.2.4]
- S7S_17590: ATP-dependent exonuclease V subunit beta [K03582; EC 3.1.11.5]
- S7S_17595: exodeoxyribonuclease V subunit gamma [K03583; EC 3.1.11.5]
- recD (S7S_17585): exonuclease V subunit alpha [K03581; EC 3.1.11.5]
- dnaE (S7S_12025): DNA polymerase III subunit alpha [K02337; EC 2.7.7.7]
- S7S_00010: DNA polymerase III subunit beta [K02338; EC 2.7.7.7]
- S7S_07425: DNA polymerase III subunits gamma and tau [K02343; EC 2.7.7.7]
- S7S_13620: DNA polymerase III subunit delta [K02340; EC 2.7.7.7]
- S7S_08460: DNA polymerase III subunit delta' [K02341; EC 2.7.7.7]
- S7S_15470: DNA polymerase III subunit epsilon [K02342; EC 2.7.7.7]
- S7S_09810: DNA polymerase III subunit epsilon [K02342; EC 2.7.7.7]
- S7S_03545: DNA polymerase III subunit chi [K02339; EC 2.7.7.7]
- S7S_01665: replication restart DNA helicase PriA [K04066; EC 5.6.2.4]
